EMBL GEMs Hylemonella gracilis ATCC 19624, a genome-scale metabolic model of Hylemonella gracilis ATCC 19624: subsystems with one or two reactions
The model file names no subsystems; reactions are grouped by the subsystem or pathway that their identifiers have in BiGG, VMH, KEGG or MetaCyc, so a group may be only a fragment of its pathway.

- CoA + 3-Oxoadipyl-CoA => Acetyl-CoA + Succinyl-CoA in the cytosol. 3-oxoadipyl-CoA thiolase (EC 2.3.1.174), encoded by WP_006297808.1 or WP_050797386.1.
Subsystem: Benzoate degradation

- ATP + Deoxycytidine => ADP + DCMP + H+ in the cytosol. Deoxycytidine kinase (EC 2.7.1.145, 2.7.1.213, 2.7.1.74), no gene assigned.
- 2 H2O + O2 + Urate => Allantoin + CO2 + Hydrogen peroxide in the cytosol. Uricase (EC 1.7.3.3), encoded by WP_006298471.1.
Subsystem: Nucleotides and nucleic acids

- Adenosine + GTP => AMP + GDP + H+ in the cytosol. Adenosine kinase, encoded by WP_006298513.1.
- Adenosine + DGTP => AMP + DGDP + H+ in the cytosol. Adenosine kinase, encoded by WP_006298513.1.
Subsystem: Purine synthesis

- Acetamide [extracellular space] <=> Acetamide [cytosol]. Acetamide transport, extracellular, no gene assigned.
Subsystem: Transport of unknown mechanism

- 5-amino-1-(5-phospho-D-ribosyl)imidazole + H2O => 4-Amino-5-hydroxymethyl-2-methylpyrimidine + Glycolaldehyde + 0.5 O2 + Phosphate in the cytosol. 4 amino 5 hydroxymethyl 2 methylpyrimidine synthetase, encoded by WP_006298318.1.
Subsystem: Coenzymes and prosthetic groups

- 5-amino-1-(5-phospho-D-ribosyl)imidazole + ATP + CO2 + H2O => 5-amino-1-(5-phospho-D-ribosyl)imidazole-4-carboxylate + ADP + 2 H+ + Phosphate in the cytosol. Phosphoribosylaminoimidazole carboxylase  ATP dependent, encoded by WP_006299533.1 and WP_006299534.1.
Subsystem: Purine metabolism (De novo)

- NAD+ + Dihydrolipoamide => H+ + NADH + Lipoamide in the cytosol. Pyruvate dehydrogenase (dihydrolipoamide dehydrogenase) reversible (EC 1.8.1.4), encoded by WP_006299572.1.
- 2-Oxoglutarate + H+ + Lipoamide <=> CO2 + S Succinyldihydrolipoamide in the cytosol. Oxoglutarate dehydrogenase (lipoamide) (EC 1.2.4.2), encoded by WP_006299396.1.
Subsystem: TCA cycle

- D-Glyceraldehyde + H+ + NADPH => Glycerol + NADP+ in the cytosol. Alcohol dehydrogenase  glycerol  NADP (EC 1.1.1.72), encoded by WP_006299253.1 or WP_006299565.1.
Subsystem: Glycerolipid metabolism

- ATP [cytosol] + H2O [cytosol] + L-Arginine [extracellular space] => ADP [cytosol] + L-Arginine [cytosol] + H+ [cytosol] + Phosphate [cytosol]. L-arginine transport via ABC system (EC 3.6.3.21), encoded by WP_006296049.1 and WP_006297167.1 and WP_006298300.1.
Subsystem: ATP-driven transport

- Betaine aldehyde + H2O + NAD+ => Glycine betaine + 2 H+ + NADH in the cytosol. Betaine-aldehyde dehydrogenase (EC 1.2.1.8), encoded by WP_006296470.1.
Subsystem: Glycine, serine and threonine metabolism

- Betaine aldehyde + H2O + NADP+ => Glycine betaine + 2 H+ + NADPH in the cytosol. Betaine-aldehyde dehydrogenase (EC 1.2.1.8), encoded by WP_006296470.1.
- H2O + Choline sulfate => Choline + H+ + Sulfate in the cytosol. CHOLINE-SULFATASE-RXN (EC 3.1.6.6), encoded by WP_006296888.1.
Subsystem: Alternate Carbon and Nitrogen source, Amines and Polyamines Metabolism

- ATP [cytosol] + H2O [cytosol] + Choline sulfate [periplasm] => ADP [cytosol] + H+ [cytosol] + Phosphate [cytosol] + Choline sulfate [cytosol]. Choline sulfate ABC transporter, no gene assigned.
- ATP [cytosol] + H2O [cytosol] + Urea [periplasm] => ADP [cytosol] + H+ [cytosol] + Phosphate [cytosol] + Urea [cytosol]. Urea transport via ABC system (periplasm), encoded by WP_006296145.1 and WP_006296146.1 and WP_006296391.1 and WP_006296703.1 and WP_006297071.1.
Subsystem: Transport, ABC system

- CMP + CTP <=> 2 CDP in the cytosol. Adenylate kinase, encoded by WP_006298930.1.
- CTP + DCMP <=> CDP + DCDP in the cytosol. Adenylate kinase, encoded by WP_006298930.1.
Subsystem: Nucleotides

- ATP + Ammonium + UTP => ADP + CTP + 2 H+ + Phosphate in the cytosol. CTP synthase  NH3 (EC 6.3.4.2), encoded by WP_006296022.1.
Subsystem: Nucleotide Metabolism

- CTP + H+ + H2O => Ammonium + UTP in the cytosol. DCTP deaminase (EC 3.5.4.13), encoded by WP_006297526.1.
Subsystem: Pyrimidine metabolism

- ATP + Deoxyguanosine => ADP + DGMP + H+ in the cytosol. Deoxyguanosine kinase (EC 2.7.1.113, 2.7.1.145, 2.7.1.74), no gene assigned.
- Guanosine + H2O => Guanine + D-Ribose in the cytosol. Gnnuc (EC 3.2.2.8), encoded by WP_081463431.1.
Subsystem: Purine metabolism

- Dihydroneopterin => Glycolaldehyde + 2 Amino 4 hydroxy 6 hydroxymethyl 7 8 dihydropteridine in the cytosol. Dihydroneopterin aldolase, no gene assigned.
- 4-Aminobenzoate + 2 Amino 4 hydroxy 6 hydroxymethyl 7 8 dihydropteridine => Dihydropteroate + H2O in the cytosol. Dihydropteroate synthase, encoded by WP_039853486.1.
Subsystem: Folate biosynthesis

- GTP + 3 H2O => Formate + 2 H+ + Diphosphate + 2 5 Diamino 6 hydroxy 4 5 phosphoribosylamino pyrimidine in the cytosol. GTP cyclohydrolase II, encoded by WP_006297962.1 or WP_006298351.1.
- H+ + H2O + 2 5 Diamino 6 hydroxy 4 5 phosphoribosylamino pyrimidine => 5-Amino-6-(5'-phosphoribosylamino)uracil + Ammonium in the cytosol. Diaminohydroxyphosphoribosylaminopyrimidine deaminase, encoded by WP_006297958.1.
Subsystem: Riboflavin metabolism

- H+ + NADH + 6,7-Dihydrobiopterin => NAD+ + Tetrahydrobiopterin in the cytosol. 6,7-dihydropteridine reductase (EC 1.5.1.34), encoded by WP_006299456.1.
Subsystem: Tetrahydrobiopterin

- Formate + NAD+ => CO2 + NADH in the cytosol. Formate dehydrogenase (EC 1.2.1.2), encoded by (WP_006297042.1 and WP_006297043.1 and WP_006297044.1) or (WP_006297110.1 and WP_006297111.1 and WP_006297112.1 and WP_006297114.1).
Subsystem: Methane metabolism

- H+ + NADP+ + 2 Reduced ferredoxin <=> NADPH + 2 Oxidized ferredoxin in the cytosol. Ferredoxin---NADP+ reductase (EC 1.18.1.2), no gene assigned.
Subsystem: Photosynthesis

- D-Galactarate [extracellular space] + H+ [extracellular space] <=> D-Galactarate [cytosol] + H+ [cytosol]. D-galactarte transport via proton symport, reversible, no gene assigned.
- D-Glucarate [extracellular space] + H+ [extracellular space] <=> D-Glucarate [cytosol] + H+ [cytosol]. D-glucarate transport via proton symport, reversible, no gene assigned.
Subsystem: Putative Transporters

- 5 L Glutamyl L alanine => L-Alanine + 5-Oxoproline in the cytosol. GGLUCT2, no gene assigned.
Subsystem: Membrane Metabolism

- Glycolate + O2 => Glyoxylate + Hydrogen peroxide in the cytosol. Glycolate oxidase (EC 1.1.3.15), encoded by WP_006297764.1 or (WP_006298238.1 and WP_006298239.1 and WP_006298903.1).
Subsystem: Glyoxylate and dicarboxylate metabolism

- (R)-S-Lactoylglutathione <=> Reduced glutathione + Methylglyoxal in the cytosol. Glyoxalase I; Ni-dependent (EC 4.4.1.5), encoded by WP_006297569.1.
Subsystem: Calvin cycle/Pentose phosphate pathway

- 2 Reduced glutathione + Hydrogen peroxide => Oxidized glutathione + 2 H2O in the cytosol. Glutathione peridoxase (EC 1.11.1.9), encoded by WP_006296416.1.
- ATP + 2 H2O + 5-Oxoproline => ADP + L-Glutamate + H+ + Phosphate in the cytosol. 5-Oxoproline amidohydrolase (ATP-hydrolysing) (ir) (EC 3.5.2.9), encoded by WP_006296362.1 or WP_006297146.1.
Subsystem: Glutathione metabolism

- Hydroxymethylglutaryl CoA => Acetoacetate + Acetyl-CoA in the cytosol. Hydroxymethylglutaryl-CoA lyase (EC 4.1.3.4), encoded by WP_006298312.1.
Subsystem: Terpenoid backbone biosynthesis

- Potassium [cytosol] + H+ [extracellular space] => H+ [cytosol] + Potassium [extracellular space]. Potassium transport out via proton antiport, encoded by WP_006297920.1 or WP_006297923.1 or WP_006297925.1 or WP_039853059.1.
Subsystem: Channel-type facilitator

- 2-C-methyl-D-erythritol 2,4-cyclodiphosphate + H+ => 1-hydroxy-2-methyl-2-(E)-butenyl 4-diphosphate + H2O in the cytosol. 2C-methyl-D-erythritol 2,4 cyclodiphosphate dehydratase, encoded by WP_006297976.1.
Subsystem: Polyprenyl Metabolism

- CoA + NAD+ + Propanal <=> H+ + NADH + Propanoyl-CoA in the cytosol. Methylmalonate-semialdehyde dehydrogenase (propanol) (EC 1.2.1.87), encoded by WP_006297722.1.
Subsystem: 1 2 Propanediol Catabolism

- CoA + Malonate semialdehyde + NAD+ => Acetyl-CoA + CO2 + NADH in the cytosol. Methylmalonate-semialdehyde dehydrogenase (malonic semialdehyde) (EC 1.2.1.27), encoded by WP_006297722.1.
Subsystem: Inositol Metabolism

- CoA + NAD+ + (S)-Methylmalonate semialdehyde => CO2 + NADH + Propanoyl-CoA in the cytosol. (S)-Methylmalonate semialdehyde:NAD+ oxidoreductase (CoA-propanoylating) (EC 1.2.1.27), encoded by WP_006297722.1.
Subsystem: Propanoate metabolism

- H+ + Ammonia <=> Ammonium in the cytosol. Ammomnium proton dissociation, spontaneous (no gene).
Subsystem: Other

- ATP + H2O => ADP + H+ + Phosphate in the cytosol. Nucleoside-triphosphatase (ATP) (EC 3.6.4.9), encoded by WP_006296012.1 or WP_006296122.1 or WP_006296540.1 or WP_006298631.1.
- ATP + H2O => ADP + H+ + Phosphate in the cytosol. ATP maintenance requirement (EC 3.6.1.15, 3.6.1.3, 3.6.1.5), spontaneous (no gene).
Subsystem: Biomass and maintenance functions

- N2-Acetyl-L-ornithine + L-Glutamate <=> N-Acetyl-L-glutamate + Ornithine in the cytosol. Ornithine transacetylase (EC 2.3.1.35), encoded by WP_006296182.1 or WP_006297855.1.
Subsystem: Amino Acid Metabolism

- H+ + Pyruvate + Lipoamide => CO2 + S-Acetyldihydrolipoamide in the cytosol. Pyruvate dehydrogenase (lipoamide) (EC 1.2.4.1), encoded by WP_006298596.1.
- CoA + S-Acetyldihydrolipoamide <=> Acetyl-CoA + Dihydrolipoamide in the cytosol. Pyruvate dehydrogenase (dihydrolipoamide) reversible (EC 2.3.1.12), encoded by WP_006296303.1.
Subsystem: Gluconeogenesis

- O2 + L-Phenylalanine + Tetrahydrobiopterin => H2O + L-Tyrosine + 6,7-Dihydrobiopterin in the cytosol. L-Phenylalanine,tetrahydrobiopterin:oxygen oxidoreductase (4-hydroxylating) Phenylalanine, tyrosine and tryptophan biosynthesis EC:1.14.16.1, encoded by WP_006296664.1.
Subsystem: Homogentisate Pathway

- H2O + Phosphatidyl 1D myo inositol => 1,2-Diacyl-sn-glycerol (dihexadecanoyl, n-C16:0) + H+ + 1D-myo-Inositol 1-phosphate in the cytosol. PLCD, no gene assigned.
Subsystem: Fatty Acid Metabolism

- O2 + Pyridoxine => Hydrogen peroxide + Pyridoxal in the cytosol. Pyridoxine oxidase (EC 1.4.3.5), encoded by WP_006298668.1 or WP_039852783.1.
Subsystem: Vitamin B6 metabolism

- 2 Hydrogen peroxide + Pyridoxamine => 2 H2O + Ammonium + 0.5 O2 + Pyridoxal in the cytosol. Pyridoxal oxidase (EC 1.4.3.5), encoded by WP_039852783.1.
Subsystem: Pyridoxine Metabolism

- H+ [extracellular space] + D-Sorbitol [extracellular space] => H+ [cytosol] + D-Sorbitol [cytosol]. D sorbitol transport in via proton symport, no gene assigned.
Subsystem: Secondary transporters

- Pyruvate + L-Serine <=> L-Alanine + Hydroxypyruvate in the cytosol. Serine-pyruvate aminotransferase (EC 2.6.1.51), encoded by WP_006298906.1.
Subsystem: Alanine, aspartate and glutamate metabolism

- H+ + NADPH + Succinyl-CoA <=> CoA + NADP+ + Succinic semialdehyde in the cytosol. Succinyl-coA reductase (NADPH) (EC 1.2.1.76), encoded by WP_006296994.1.
Subsystem: Oxidoreduction of electron transfer metabolites

- ATP [cytosol] + H2O [cytosol] + Succinate [extracellular space] => ADP [cytosol] + H+ [cytosol] + Phosphate [cytosol] + Succinate [cytosol]. Succinate transport via ABC system, encoded by WP_006298882.1.
Subsystem: SUCC transport

- Hydrogen peroxide + Reduced thioredoxin => 2 H2O + Oxidized thioredoxin in the cytosol. Hydrogen peroxide reductase (thioredoxin) (EC 1.11.1.16), encoded by WP_006298197.1 and WP_006298451.1.
Subsystem: Cofactor and Prosthetic Group Metabolism

- H2O + Thiamin => 4-Amino-5-hydroxymethyl-2-methylpyrimidine + 4-Methyl-5-(2-hydroxyethyl)-thiazole + H+ in the cytosol. Thiaminase (EC 3.5.99.2), no gene assigned.
Subsystem: Thiamine metabolism

- 2-Oxoglutarate + L-Tryptophan <=> L-Glutamate + Indolepyruvate in the cytosol. Tryptophan transaminase (EC 2.6.1.27), encoded by WP_006296483.1 or WP_006296587.1 or WP_006298022.1 or WP_006298589.1.
Subsystem: Tryptophan metabolism

- 2 H+ + H2O + Urea => CO2 + 2 Ammonium in the cytosol. Urease (EC 3.5.1.5), encoded by WP_006296153.1 and WP_006296155.1 and WP_006296156.1.
Subsystem: UREA CYCLE